L-isoleucine biosynthesis in Rubneribacter badeniensis

Class: Amino-acid biosynthesis. Proteins placed by automatic annotation (unreviewed entries).

Sub-pathway: 2-oxobutanoate from pyruvate
Step 1 of 3: (R)-citramalate synthase (EC 2.3.3.21). Genes: C2L80_03635 (A0A2K2U720)
  pyruvate + acetyl-CoA + H2O = (3R)-citramalate + CoA + H(+) [RHEA:19045]

Sub-pathway: L-isoleucine from 2-oxobutanoate
Step 1 of 4: acetolactate synthase (EC 2.2.1.6). Genes: ilvB (C2L80_00710, A0A2K2U7Z3), C2L80_00715 (A0A2K2U841)
  2 pyruvate + H(+) = (2S)-2-acetolactate + CO2 [RHEA:25249]
Step 2 of 4: ketol-acid reductoisomerase (NADP(+)) (EC 1.1.1.86); ketol-acid reductoisomerase [NAD(P)(+)] (EC 1.1.1.383). Genes: ilvC (C2L80_00720, A0A2K2U7Z6)
  (2R)-2,3-dihydroxy-3-methylbutanoate + NADP(+) = (2S)-2-acetolactate + NADPH + H(+) [RHEA:22068]
  (2R,3R)-2,3-dihydroxy-3-methylpentanoate + NADP(+) = (S)-2-ethyl-2-hydroxy-3-oxobutanoate + NADPH + H(+) [RHEA:13493]
Step 3 of 4: dihydroxy-acid dehydratase (EC 4.2.1.9). Genes: ilvD (C2L80_00705, A0A2K2U881)
  (2R,3R)-2,3-dihydroxy-3-methylpentanoate = (S)-3-methyl-2-oxopentanoate + H2O [RHEA:27694]
  (2R)-2,3-dihydroxy-3-methylbutanoate = 3-methyl-2-oxobutanoate + H2O [RHEA:24809]
Step 4 of 4: branched-chain-amino-acid transaminase (EC 2.6.1.42). Genes: ilvE (C2L80_03630, A0A2K2U6S3)
  L-isoleucine + 2-oxoglutarate = (S)-3-methyl-2-oxopentanoate + L-glutamate [RHEA:24801]
  L-valine + 2-oxoglutarate = 3-methyl-2-oxobutanoate + L-glutamate [RHEA:24813]
  L-leucine + 2-oxoglutarate = 4-methyl-2-oxopentanoate + L-glutamate [RHEA:18321]
